Chloroalkane and chloroalkene degradation - Virgibacillus pantothenticus
KEGG pathway vpt00625
Organism: Virgibacillus pantothenticus (Prokaryotes > Bacteria > Bacilli > Virgibacillus)
Derived from the reference map by orthology, which does not show that the pathway is active here.
Class: Metabolism > Xenobiotics biodegradation and metabolism

## Reactions
Formaldehyde => Formate. Formaldehyde + NAD+ + H2O <=> Formate + NADH + H+ (R00604, EC 1.2.1.46). Catalysed by glutathione-independent formaldehyde dehydrogenase: fdhA (KBP50_11435).
Chloroacetaldehyde => Chloroacetic acid. Chloroacetaldehyde + NAD+ + H2O <=> Chloroacetic acid + NADH + H+ (R05286, EC 1.2.1.3). Catalysed by aldehyde dehydrogenase (NAD+): KBP50_05440, KBP50_08285, KBP50_13945, KBP50_17065, KBP50_21490.
trans-3-Chloro-2-propene-1-ol => trans-3-Chloroallyl aldehyde. trans-3-Chloro-2-propene-1-ol + NAD+ <=> trans-3-Chloroallyl aldehyde + NADH + H+ (R05233, EC 1.1.1.1). Catalysed by acetaldehyde dehydrogenase / alcohol dehydrogenase: adhE (KBP50_05845); alcohol dehydrogenase: KBP50_02580.
trans-3-Chloroallyl aldehyde => trans-3-Chloroacrylic acid. trans-3-Chloroallyl aldehyde + H2O <=> trans-3-Chloroacrylic acid + 2 H+ (R05237, EC 1.2.1.3). Catalysed by aldehyde dehydrogenase (NAD+): KBP50_05440, KBP50_08285, KBP50_13945, KBP50_17065, KBP50_21490.
cis-3-Chloro-2-propene-1-ol => cis-3-Chloroallyl aldehyde. cis-3-Chloro-2-propene-1-ol + NAD+ <=> cis-3-Chloroallyl aldehyde + NADH + H+ (R05234, EC 1.1.1.1). Catalysed by acetaldehyde dehydrogenase / alcohol dehydrogenase: adhE; alcohol dehydrogenase: KBP50_02580.
cis-3-Chloroallyl aldehyde => cis-3-Chloroacrylic acid. cis-3-Chloroallyl aldehyde + H2O <=> cis-3-Chloroacrylic acid + 2 H+ (R05238, EC 1.2.1.3). Catalysed by aldehyde dehydrogenase (NAD+): KBP50_05440, KBP50_08285, KBP50_13945, KBP50_17065, KBP50_21490.
